Propanoate degradation in Solemya velesiana gill symbiont

Class: Organic acid metabolism. Proteins placed by automatic annotation (unreviewed entries).

Member: aconitate hydratase (EC 4.2.1.3); 2-methylisocitrate dehydratase (EC 4.2.1.99). Genes: BOW51_10815 (A0A1T2KS43)
  citrate = D-threo-isocitrate [RHEA:10336]
  (2S,3R)-3-hydroxybutane-1,2,3-tricarboxylate = 2-methyl-cis-aconitate + H2O [RHEA:17941]
